# Fatty acid degradation - Mogibacterium diversum
KEGG pathway mdv00071
Organism: Mogibacterium diversum (Prokaryotes > Bacteria > Clostridia > Mogibacterium)
The steps and any description are KEGG's general ones. This genome's genes are matched to them by orthology.
Class: Metabolism > Lipid metabolism

Reactions:
- (S)-3-Hydroxyhexadecanoyl-CoA <=> 3-Oxopalmitoyl-CoA. (S)-3-Hydroxyhexadecanoyl-CoA + NAD+ <=> 3-Oxopalmitoyl-CoA + NADH + H+ (R04737, EC 1.1.1.35). Catalysed by 3-hydroxyacyl-CoA dehydrogenase: C5Q96_05340.
- (S)-3-Hydroxytetradecanoyl-CoA <=> 3-Oxotetradecanoyl-CoA. (S)-3-Hydroxytetradecanoyl-CoA + NAD+ <=> 3-Oxotetradecanoyl-CoA + NADH (R04739, EC 1.1.1.35). Catalysed by 3-hydroxyacyl-CoA dehydrogenase: C5Q96_05340.
- (S)-3-Hydroxydodecanoyl-CoA <=> 3-Oxododecanoyl-CoA. (S)-3-Hydroxydodecanoyl-CoA + NAD+ <=> 3-Oxododecanoyl-CoA + NADH + H+ (R04741, EC 1.1.1.35). Catalysed by 3-hydroxyacyl-CoA dehydrogenase: C5Q96_05340.
- (S)-Hydroxydecanoyl-CoA <=> 3-Oxodecanoyl-CoA. (S)-Hydroxydecanoyl-CoA + NAD+ <=> 3-Oxodecanoyl-CoA + NADH + H+ (R04743, EC 1.1.1.35). Catalysed by 3-hydroxyacyl-CoA dehydrogenase: C5Q96_05340.
- (S)-3-Hydroxyoctanoyl-CoA <=> 3-Oxooctanoyl-CoA. (S)-3-Hydroxyoctanoyl-CoA + NAD+ <=> 3-Oxooctanoyl-CoA + NADH + H+ (R04745, EC 1.1.1.35). Catalysed by 3-hydroxyacyl-CoA dehydrogenase: C5Q96_05340.
- (S)-Hydroxyhexanoyl-CoA <=> 3-Oxohexanoyl-CoA. (S)-Hydroxyhexanoyl-CoA + NAD+ <=> 3-Oxohexanoyl-CoA + NADH + H+ (R04748, EC 1.1.1.35). Catalysed by 3-hydroxyacyl-CoA dehydrogenase: C5Q96_05340.
- (S)-3-Hydroxybutanoyl-CoA <=> Acetoacetyl-CoA. (S)-3-Hydroxybutanoyl-CoA + NAD+ <=> Acetoacetyl-CoA + NADH + H+ (R01975, EC 1.1.1.35). Catalysed by 3-hydroxyacyl-CoA dehydrogenase: C5Q96_05340.
- Hexadecanoic acid <=> Palmitoyl-CoA. ATP + Hexadecanoic acid + CoA <=> AMP + Palmitoyl-CoA + Diphosphate (R01280, EC 6.2.1.3). Catalysed by long-chain-fatty-acid---CoA ligase: C5Q96_04885, C5Q96_04890, C5Q96_07950, C5Q96_00615.

Modules complete in this genome:
- beta-Oxidation, acyl-CoA synthesis (M00086)
